UDP-alpha-D-glucuronate biosynthesis in Campylobacter rectus RM3267

Class: Nucleotide-sugar biosynthesis. Proteins placed by automatic annotation (unreviewed entries).

Sub-pathway: UDP-alpha-D-glucuronate from UDP-alpha-D-glucose
Step 1 of 1: UDP-glucose 6-dehydrogenase (EC 1.1.1.22). Genes: CAMRE0001_2238 (B9D377)
  UDP-alpha-D-glucose + 2 NAD(+) + H2O = UDP-alpha-D-glucuronate + 2 NADH + 3 H(+) [RHEA:23596]
